Viral life cycle - HIV-1 - Ruditapes philippinarum (Manila clam)
KEGG pathway rphi03250
Organism: Ruditapes philippinarum (Manila clam) (Eukaryotes > Animals > other Protostomes > Mollusks)
Projected from a reference pathway through KEGG orthologs, so not all of it need apply to this organism.
Class: Genetic Information Processing > Information processing in viruses

Interactions and regulation (reference wiring, genes placed by orthology)
- Key: -> activation, -| inhibition, => induced expression, =| repressed expression, --- binding, -+- dissociation, ..> indirect effect, -/- lost interaction, ... state change.
- 132724914 [HGS] --- 132720689 [TSG101]/132744351 [TSG101]
- 132751863 [TRPO3] --- 132745827 [CPSF6_7]
- 132745827 [CPSF6_7] --- 132751863 [TRPO3]
- 132714209 [RAN]/132718244 [RAN] --- 132720747 [XPO1]
- 132720291 [CDK9]/132734663 [CDK9]/132757545 [CDK9] phosphorylates 132750767 [WHSC2] group (132750767 [WHSC2], 132750882 [COBRA1], 132756662 [TH1L], 132717060 [RDBP], 132724942 [RDBP], 132744531 [RDBP], 132749147 [RDBP]) and 132717360 [SUPT4H1]/132731742 [SUPT5H]

Genes
- 132742761: protein bicaudal D-like isoform X1 [K18739]
- 132717454: deoxynucleoside triphosphate triphosphohydrolase SAMHD1-like [K22544; EC 3.1.5.-]
- 132721170: deoxynucleoside triphosphate triphosphohydrolase SAMHD1-like [K22544; EC 3.1.5.-]
- 132723702: deoxynucleoside triphosphate triphosphohydrolase SAMHD1-like [K22544; EC 3.1.5.-]
- 132725070: deoxynucleoside triphosphate triphosphohydrolase SAMHD1-like [K22544; EC 3.1.5.-]
- 132725073: deoxynucleoside triphosphate triphosphohydrolase SAMHD1-like [K22544; EC 3.1.5.-]
- 132725082: deoxynucleoside triphosphate triphosphohydrolase SAMHD1-like [K22544; EC 3.1.5.-]
- 132725083: deoxynucleoside triphosphate triphosphohydrolase SAMHD1-like isoform X1 [K22544; EC 3.1.5.-]
- 132727963: deoxynucleoside triphosphate triphosphohydrolase SAMHD1-like isoform X1 [K22544; EC 3.1.5.-]
- 132727964: deoxynucleoside triphosphate triphosphohydrolase SAMHD1-like [K22544; EC 3.1.5.-]
- 132727967: deoxynucleoside triphosphate triphosphohydrolase SAMHD1-like [K22544; EC 3.1.5.-]
- 132728073: deoxynucleoside triphosphate triphosphohydrolase SAMHD1-like [K22544; EC 3.1.5.-]
- 132728074: deoxynucleoside triphosphate triphosphohydrolase SAMHD1-like isoform X1 [K22544; EC 3.1.5.-]
- 132733689: deoxynucleoside triphosphate triphosphohydrolase SAMHD1-like [K22544; EC 3.1.5.-]
- 132735843: deoxynucleoside triphosphate triphosphohydrolase SAMHD1-like [K22544; EC 3.1.5.-]
- 132740198: deoxynucleoside triphosphate triphosphohydrolase SAMHD1-like [K22544; EC 3.1.5.-]
- 132740199: deoxynucleoside triphosphate triphosphohydrolase SAMHD1-like [K22544; EC 3.1.5.-]
- 132740874: deoxynucleoside triphosphate triphosphohydrolase SAMHD1-like [K22544; EC 3.1.5.-]
- 132741235: deoxynucleoside triphosphate triphosphohydrolase SAMHD1-like [K22544; EC 3.1.5.-]
- 132741432: deoxynucleoside triphosphate triphosphohydrolase SAMHD1-like isoform X1 [K22544; EC 3.1.5.-]
- 132754111: deoxynucleoside triphosphate triphosphohydrolase SAMHD1-like [K22544; EC 3.1.5.-]
- 132756715: deoxynucleoside triphosphate triphosphohydrolase SAMHD1-like [K22544; EC 3.1.5.-]
- 132756716: deoxynucleoside triphosphate triphosphohydrolase SAMHD1-like [K22544; EC 3.1.5.-]
- 132756717: deoxynucleoside triphosphate triphosphohydrolase SAMHD1-like [K22544; EC 3.1.5.-]
- 132756718: uncharacterized protein LOC132756718 [K22544; EC 3.1.5.-]
- 132756915: deoxynucleoside triphosphate triphosphohydrolase SAMHD1-like isoform X1 [K22544; EC 3.1.5.-]
- 132757076: deoxynucleoside triphosphate triphosphohydrolase SAMHD1-like [K22544; EC 3.1.5.-]
- 132732945: peptidyl-prolyl cis-trans isomerase NIMA-interacting 1-like isoform X1 [K09578; EC 5.2.1.8]
- 132745656: peptidyl-prolyl cis-trans isomerase NIMA-interacting 1-like [K09578; EC 5.2.1.8]
- 132720883: SWI/SNF-related matrix-associated actin-dependent regulator of chromatin subfamily
- 132725774: SWI/SNF-related matrix-associated actin-dependent regulator of chromatin subfamily
- 132745827: cleavage and polyadenylation specificity factor subunit 6-like isoform X1 [K14398]
- 132751863: transportin-3-like [K15436]
- 132717207: CREB-binding protein-like isoform X1 [K04498; EC 2.3.1.48]
- 132715670: histone acetyltransferase KAT2B-like [K06062; EC 2.3.1.48]
- 132715671: histone acetyltransferase KAT2B-like [K06062; EC 2.3.1.48]
- 132747283: histone acetyltransferase KAT2B-like [K06062; EC 2.3.1.48]
- 132720291: cyclin-dependent kinase 9-like [K02211; EC 2.7.11.22, 2.7.11.23]
- 132734663: cyclin-dependent kinase 9-like [K02211; EC 2.7.11.22, 2.7.11.23]
- 132757545: cyclin-dependent kinase 9-like [K02211; EC 2.7.11.22, 2.7.11.23]
- 132744060: cyclin-T1-like isoform X1 [K15188]
- 132739600: RNA polymerase II elongation factor ELL2-like [K15183]
- 132750767: negative elongation factor A-like [K15179]
- 132750882: negative elongation factor B-like [K15180]
- 132756662: negative elongation factor D-like [K15181]
- 132717060: negative elongation factor E-like [K15182]
- 132724942: LOW QUALITY PROTEIN: negative elongation factor E-like [K15182]
- 132744531: LOW QUALITY PROTEIN: negative elongation factor E-like [K15182]
- 132749147: negative elongation factor E-like [K15182]
- 132717360: transcription elongation factor SPT4-like [K15171]
- 132731742: transcription elongation factor SPT5-like [K15172]
- 132720747: exportin-1-like isoform X1 [K14290]
- 132714209: GTP-binding nuclear protein Ran [K07936]
- 132718244: GTP-binding nuclear protein Ran [K07936]
- 132721318: neuroendocrine convertase 2-like isoform X1 [K01349; EC 3.4.21.75]
- 132742356: furin-1-like isoform X1 [K01349; EC 3.4.21.75]
- 132743047: furin-like protease kpc-1 [K01349; EC 3.4.21.75]
- 132751180: furin-like [K01349; EC 3.4.21.75]
- 132752714: LOW QUALITY PROTEIN: furin-like protease kpc-1 [K01349; EC 3.4.21.75]
- 132746918: serine incorporator 5-like isoform X1 [K25655]
- 132724914: hepatocyte growth factor-regulated tyrosine kinase substrate-like [K12182]
- 132720689: tumor susceptibility gene 101 protein-like [K12183]
- 132744351: tumor susceptibility gene 101 protein-like [K12183]
- 132759697: charged multivesicular body protein 6-like [K12195]
- 132757330: charged multivesicular body protein 4b-like [K12194]
- 132722547: programmed cell death 6-interacting protein-like isoform X1 [K12200]
- 132722350: vacuolar protein sorting-associated protein 4A-like isoform X1 [K12196]
- 132722351: vacuolar protein sorting-associated protein 4B-like [K12196]
- 132722880: neurofilament medium polypeptide-like isoform X1 [K12196]
- 132726819: vacuolar protein sorting-associated protein 4A-like [K12196]
- 132748939: vacuolar protein sorting-associated protein 4B-like [K12196]
